A KEGG organism pathway
Organism: Phoxinus phoxinus (Eurasian minnow)
Projected from a reference pathway through KEGG orthologs, so not all of it need apply to this organism.
Only part of this genome's gene assignments is listed here.

Reactions
  Cadaverine => 5-Aminopentanal. Cadaverine + H2O + Oxygen <=> 5-Aminopentanal + Ammonia + Hydrogen peroxide (R06740, EC 1.4.3.21). Catalysed by primary-amine oxidase: aoc2 (307007235).
  N-Methylputrescine => 1-Methylpyrrolinium. N-Methylputrescine + Oxygen + H+ <=> 1-Methylpyrrolinium + Hydrogen peroxide + Ammonia (R04027, EC 1.4.3.21). Catalysed by primary-amine oxidase: aoc2.

Name of this pathway: Tropane, piperidine and pyridine alkaloid biosynthesis - Phoxinus phoxinus (Eurasian minnow)
KEGG pathway pphx00960
Class: Metabolism > Biosynthesis of other secondary metabolites
